Adenosylcobalamin biosynthesis in Thermophagus xiamenensis

Class: Cofactor biosynthesis. Proteins placed by automatic annotation (unreviewed entries).

Sub-pathway: adenosylcobalamin from cob(II)yrinate a,c-diamide
Step 2 of 7: corrinoid adenosyltransferase (EC 2.5.1.17). Genes: SAMN05444380_10738 (A0A1I1Y130)
  2 cob(II)yrinate a,c diamide + reduced [electron-transfer flavoprotein] + 2 ATP = 2 adenosylcob(III)yrinate a,c-diamide + 2 triphosphate + oxidized [electron-transfer flavoprotein] + 3 H(+) [RHEA:11528]
  2 cob(II)alamin + reduced [electron-transfer flavoprotein] + 2 ATP = 2 adenosylcob(III)alamin + 2 triphosphate + oxidized [electron-transfer flavoprotein] + 3 H(+) [RHEA:28671]
Step 5 of 7: adenosylcobinamide-phosphate guanylyltransferase (EC 2.7.7.62); adenosylcobinamide kinase (EC 2.7.1.156). Genes: SAMN05444380_10232 (A0A1I1VBY1)
  adenosylcob(III)inamide phosphate + GTP + H(+) = adenosylcob(III)inamide-GDP + diphosphate [RHEA:22712]
  adenosylcob(III)inamide + GTP = adenosylcob(III)inamide phosphate + GDP + H(+) [RHEA:15765]
  adenosylcob(III)inamide + ATP = adenosylcob(III)inamide phosphate + ADP + H(+) [RHEA:15769]
Step 7 of 7: adenosylcobinamide-GDP ribazoletransferase (EC 2.7.8.26). Genes: cobS (SAMN05444380_10236, A0A1I1VC99)
  alpha-ribazole 5'-phosphate + adenosylcob(III)inamide-GDP = adenosylcob(III)alamin 5'-phosphate + GMP + H(+) [RHEA:23560]
  alpha-ribazole + adenosylcob(III)inamide-GDP = adenosylcob(III)alamin + GMP + H(+) [RHEA:16049]

Not placed at a step:
Other members. Genes: cobQ (SAMN05444380_10240, A0A1I1V5T1), cobD (SAMN05444380_10238, A0A1I1VAK3)
